TCA cycle, glyoxylate bypass in Desulfocurvibacter africanus sub africanus Walvis Bay

Genome GCF_000212675.2 (Thermodesulfobacteriota); 1 of 2 orthologous groups present.

- AceB, Malate synthase (COG2225; EC 2.3.3.9): DESAF_RS08595 (WP_014259817.1, 723 aa)
  glyoxylate + acetyl-CoA + H2O = (S)-malate + CoA + H(+)
Not found in this genome: AceA (COG2224)
